Organism: Nocardia yunnanensis. Proteins placed by automatic annotation (unreviewed entries).

Sub-pathway: iminoaspartate from L-aspartate (oxidase route)
Step 1 of 1: L-aspartate oxidase (EC 1.4.3.16). Genes: D7D52_19370 (A0A386ZNL7)
  L-aspartate + O2 = iminosuccinate + H2O2 [RHEA:25876]

Sub-pathway: nicotinate D-ribonucleotide from nicotinate
Step 1 of 1: nicotinate phosphoribosyltransferase (EC 6.3.4.21). Genes: D7D52_11190 (A0A386ZB53)
  5-phospho-alpha-D-ribose 1-diphosphate + nicotinate + ATP + H2O = nicotinate beta-D-ribonucleotide + ADP + phosphate + diphosphate [RHEA:36163]

Sub-pathway: quinolinate from iminoaspartate
Step 1 of 1: quinolinate synthase (EC 2.5.1.72). Genes: nadA (D7D52_19365, A0A386ZDB1)
  iminosuccinate + dihydroxyacetone phosphate = quinolinate + phosphate + 2 H2O + H(+) [RHEA:25888]

Sub-pathway: nicotinate D-ribonucleotide from quinolinate
Step 1 of 1: nicotinate-nucleotide diphosphorylase (carboxylating) (EC 2.4.2.19). Genes: D7D52_19375 (A0A386ZCS0)
  nicotinate beta-D-ribonucleotide + CO2 + diphosphate = quinolinate + 5-phospho-alpha-D-ribose 1-diphosphate + 2 H(+) [RHEA:12733]

Sub-pathway: deamido-NAD(+) from nicotinate D-ribonucleotide
Step 1 of 1: nicotinate-nucleotide adenylyltransferase (EC 2.7.7.18). Genes: nadD (D7D52_09400, A0A386ZBQ0)
  nicotinate beta-D-ribonucleotide + ATP + H(+) = deamido-NAD(+) + diphosphate [RHEA:22860]

Sub-pathway: NAD(+) from deamido-NAD(+) (L-Gln route)
Step 1 of 1: NAD(+) synthase (glutamine-hydrolyzing) (EC 6.3.5.1). Genes: nadE (D7D52_11965, A0A386ZB14)
  deamido-NAD(+) + L-glutamine + ATP + H2O = L-glutamate + AMP + diphosphate + NAD(+) + H(+) [RHEA:24384]

Sub-pathway: NAD(+) from deamido-NAD(+) (ammonia route)
Step 1 of 1: NAD(+) synthase (EC 6.3.1.5). Genes: nadE (D7D52_09205, A0A386ZA12)
  deamido-NAD(+) + NH4(+) + ATP = AMP + diphosphate + NAD(+) + H(+) [RHEA:21188]

Pathway: NAD(+) biosynthesis (cofactor biosynthesis) in Nocardia yunnanensis.
